Organism: Punica granatum
Source: MapMan bin assignment (PLAZA 5.0)

Component CHLD (1):
PGR119G1003

Component CHLH (1):
PGR004G1765

Component CHLI (2):
PGR004G1605, PGR046G0002

Accessory component GUN4 (1):
PGR083G0301

MapMan bin: Coenzyme metabolism > chlorophyll metabolism > chlorophyll biosynthesis > magnesium-chelatase complex
Identifier: 7.13.1.1
Parent bin: Coenzyme metabolism > chlorophyll metabolism > chlorophyll biosynthesis
Child terms with annotated genes: Coenzyme metabolism > chlorophyll metabolism > chlorophyll biosynthesis > magnesium-chelatase complex > component CHLD (1); Coenzyme metabolism > chlorophyll metabolism > chlorophyll biosynthesis > magnesium-chelatase complex > component CHLH (1); Coenzyme metabolism > chlorophyll metabolism > chlorophyll biosynthesis > magnesium-chelatase complex > component CHLI (2); Coenzyme metabolism > chlorophyll metabolism > chlorophyll biosynthesis > magnesium-chelatase complex > accessory component GUN4 (1)
